Organism: Kroppenstedtia eburnea. Proteins placed by automatic annotation (unreviewed entries).

Member: purine-nucleoside phosphorylase (EC 2.4.2.1). Genes: SAMN05421790_101133 (A0A1N7IN31), SAMN05421790_101134 (A0A1N7INE7)
  a purine 2'-deoxy-D-ribonucleoside + phosphate = a purine nucleobase + 2-deoxy-alpha-D-ribose 1-phosphate [RHEA:36431]

Pathway: purine nucleoside salvage (purine metabolism) in Kroppenstedtia eburnea.
